Organism: Nocardia veterana. Proteins placed by automatic annotation (unreviewed entries).

Sub-pathway: FMN from riboflavin (ATP route)
Step 1 of 1: riboflavin kinase (EC 2.7.1.26); FAD synthase (EC 2.7.7.2). Genes: HGA07_22870 (A0A7X6M328)
  riboflavin + ATP = FMN + ADP + H(+) [RHEA:14357]
  FMN + ATP + H(+) = FAD + diphosphate [RHEA:17237]

Pathway: FMN biosynthesis (cofactor biosynthesis) in Nocardia veterana.
